# Glycosaminoglycan biosynthesis - chondroitin sulfate / dermatan sulfate - Poecilia reticulata (guppy)
KEGG pathway pret00532
Organism: Poecilia reticulata (guppy) (Eukaryotes > Animals > Fishes > other Teleostei)
The steps and any description are KEGG's general ones. This genome's genes are matched to them by orthology.
Class: Metabolism > Glycan biosynthesis and metabolism

Glycosaminoglycan biosynthesis, linkage tetrasaccharide (module M00057, complete in this genome)
Step 1: [Protein]-L-serine => (Xyl)1 (Ser)1. UDP-D-xylose + [Protein]-L-serine <=> UDP + G00154 (R05925, EC 2.4.2.26). Catalysed by protein xylosyltransferase: xylt1 (103464839), 103469073, xylt2 (103469119).
Step 2: (Xyl)1 (Ser)1 => (Gal)1 (Xyl)1 (Ser)1. UDP-D-galactose + G00154 <=> UDP + G00155 (R05926, EC 2.4.1.133). Catalysed by xylosylprotein 4-beta-galactosyltransferase: b4galt7 (103461462), 103471472.
Step 3: (Gal)1 (Xyl)1 (Ser)1 => (Gal)2 (Xyl)1 (Ser)1. UDP-D-galactose + G00155 <=> UDP + G00156 (R05927, EC 2.4.1.134). Catalysed by galactosylxylosylprotein 3-beta-galactosyltransferase: b3galt6 (103464912).
Step 4: (Gal)2 (Xyl)1 (Ser)1 => (Gal)2 (GlcA)1 (Xyl)1 (Ser)1. UDP-D-glucuronate + G00156 <=> UDP + G00157 (R05928, EC 2.4.1.135). Catalysed by galactosylgalactosylxylosylprotein 3-beta-glucuronosyltransferase 3: b3gat3 (103480760).

Glycosaminoglycan biosynthesis, chondroitin sulfate backbone (module M00058, complete in this genome)
Step 1: (Gal)2 (GlcA)1 (Xyl)1 (Ser)1 => (Gal)2 (GalNAc)1 (GlcA)1 (Xyl)1 (Ser)1. UDP-N-acetyl-D-galactosamine + G00157 <=> UDP + G00158 (R05929, EC 2.4.1.174). Catalysed by chondroitin sulfate N-acetylgalactosaminyltransferase 1/2: 103470100, csgalnact1a (103473476), csgalnact2 (103477114).
Step 2: (Gal)2 (GalNAc)1 (GlcA)1 (Xyl)1 (Ser)1 => (Gal)2 (GalNAc)1 (GlcA)2 (Xyl)1 (Ser)1. UDP-D-glucuronate + G00158 <=> UDP + G00159 (R05931, EC 2.4.1.226). Catalysed by chondroitin polymerizing factor: chpfa (103460892); chondroitin polymerizing factor 2: chpf2 (103456833); chondroitin sulfate synthase: chsy1 (103462273).
Step 3: (Gal)2 (GalNAc)1 (GlcA)2 (Xyl)1 (Ser)1 => (Gal)2 (GalNAc)2 (GlcA)2 (Xyl)1 (Ser)1. UDP-N-acetyl-D-galactosamine + G00159 <=> UDP + G00160 (R05932, EC 2.4.1.175). Catalysed by chondroitin polymerizing factor: chpfa; chondroitin sulfate synthase: chsy1.

Further reactions
- Chondroitin <=> Dermatan (R04104, EC 5.1.3.19). Catalysed by chondroitin-glucuronate 5-epimerase: dselb (103456807), dse (103458044).

Other genes on the map
- chst11 (103459714): carbohydrate sulfotransferase 11 isoform X1 [K01017; EC 2.8.2.5]
- 103466868: carbohydrate sulfotransferase 11-like isoform X1 [K01017; EC 2.8.2.5]
- chst3a (103476849): carbohydrate sulfotransferase 3-like isoform X1 [K01020; EC 2.8.2.17]
- chst3b (103481445): carbohydrate sulfotransferase 3 [K01020; EC 2.8.2.17]
- usta (103457534): dermatan/chondrotin sulfate uronyl 2-O-sulfotransferase UST [K03193; EC 2.8.2.-]
- chst12a (103468484): carbohydrate sulfotransferase 12 [K04742; EC 2.8.2.5]
- chst7 (103463907): carbohydrate sulfotransferase 7 [K04743; EC 2.8.2.17]
- 103465410: carbohydrate sulfotransferase 11-like isoform X1 [K07779; EC 2.8.2.5]
- chst13 (103465412): carbohydrate sulfotransferase 11-like isoform X1 [K07779; EC 2.8.2.5]
- chst14 (103463827): carbohydrate sulfotransferase 14 [K08105; EC 2.8.2.35]
- 103476751: carbohydrate sulfotransferase 15-like [K08106; EC 2.8.2.33]
- chst15b (103481828): carbohydrate sulfotransferase 15 [K08106; EC 2.8.2.33]

Modules complete in this genome
- Glycosaminoglycan biosynthesis, linkage tetrasaccharide (M00057)
- Glycosaminoglycan biosynthesis, chondroitin sulfate backbone (M00058)
